Menaquinone biosynthesis in Methylogaea oryzae E10

Genome GCF_019669985.1 (Gammaproteobacteria); 5 of 12 orthologous groups present.

- MenH, 2-succinyl-6-hydroxy-2,4-cyclohexadiene-1-carboxylate synthase (COG0596; EC 4.2.99.20): K5607_RS02625 (WP_221048103.1, 262 aa), K5607_RS04235 (WP_221048304.1, 311 aa), K5607_RS12040 (WP_221047143.1, 317 aa), K5607_RS15425 (WP_221047541.1, 258 aa)
- MenE/FadK, O-succinylbenzoic acid-CoA ligase (COG0318; EC 6.2.1.26): K5607_RS05435 (WP_221048434.1, 951 aa), K5607_RS05500 (WP_246598959.1, 518 aa), K5607_RS08990 (WP_221048851.1, 2854 aa), K5607_RS11230 (WP_221047050.1, 500 aa), K5607_RS12500 (WP_221047209.1, 477 aa), K5607_RS17465 (WP_221047769.1, 718 aa)
- FadM, 1,4-dihydroxy-2-naphthoyl-CoA hydrolase (COG0824; EC 3.1.2.28): K5607_RS09370 (WP_054773264.1, 139 aa), K5607_RS12530 (WP_054774221.1, 138 aa)
- Add, 6-amino-6-deoxyfutalosine deaminase (COG1816; EC 3.5.4.40): K5607_RS10250 (WP_221046962.1, 870 aa)
- MtnN, Futalosine hydrolase (COG0775; EC 3.2.2.26): K5607_RS06830 (WP_221048610.1, 241 aa)
Not found in this genome: MenF (COG1169), MenD (COG1165), MenC (COG1441), MenB (COG0447), MenA (COG1575), MqnA (COG1427), MqnD (COG2107)
